Organism: Clostridium uliginosum. Proteins placed by automatic annotation (unreviewed entries).

Other members. Genes: SAMN05421842_11140 (A0A1I1MW39)

Pathway: sucrose metabolism (glycan biosynthesis) in Clostridium uliginosum.
